Sedoheptulose Bisphosphate Bypass (SMP0488990)

Organism: Trabulsiella guamensis ATCC 49490
Category: Metabolite Pathway / Metabolic
Propagated by homology from SMP0002110

Description
Sedoheptulose bisphospate bypass pathway demonstrates a series of reaction that form D-Erythrose 4-phosphate for pentose phosphate pathway and glycerone phosphate for glycolysis and pyruvate dehydrogenase pathway. D-Sedoheptulose 7-phosphate is obtained from pentose phosphate pathway, which later converted to sedoheptulose 1,7-bisphosphate via 6-phosphofructokinase-1. Fructose-bisphosphate aldolase class 2 catalyzes sedoheptulose 1,7-bisphosphate to form D-Erythrose 4-phosphate and pyruvate dehydrogenase.

Proteins
Cardiolipin synthase A; Phosphofructokinase; Aldolase; Pyruvate dehydrogenase

Genes in the diagram
cls, GTGU_01157, GTGU_03796

Compounds and other labels in the diagram
Adenosine diphosphate; Adenosine triphosphate; D-Erythrose 4-phosphate; D-Sedoheptulose 7-phosphate; Glycerone phosphate; Hydrogen Ion; Phosphate; Sedoheptulose 1,7-bisphosphate